# RNA processing > RNA modification > histidine-tRNA maturation

Organism: Triticum aestivum
Source: MapMan bin assignment (PLAZA 5.0)

RNA processing > RNA modification > histidine-tRNA maturation > histidine-tRNA guanylyltransferase (ICA) (7):
LOC123058199 LOC123069455 LOC123077969 LOC123094481 LOC123102336 LOC123110529 LOC123119525

Identifier: 16.5.10
Parent bin: RNA processing > RNA modification
Child terms with annotated genes: RNA processing > RNA modification > histidine-tRNA maturation > histidine-tRNA guanylyltransferase (ICA) (7)
